Homologous recombination - Yinghuangia sp. ASG 101
KEGG pathway yia03440
Organism: Yinghuangia sp. ASG 101 (Prokaryotes > Bacteria > Actinomycetota > Yinghuangia)
Derived from the reference map by orthology, which does not show that the pathway is active here.
Class: Genetic Information Processing > Replication and repair

Homologous recombination (HR) is essential for the accurate repair of DNA double-strand breaks (DSBs), potentially lethal lesions. HR takes place in the late S-G2 phase of the cell cycle and involves the generation of a single-stranded region of DNA, followed by strand invasion, formation of a Holliday junction, DNA synthesis using the intact strand as a template, branch migration and resolution. It is investigated that RecA/Rad51 family proteins play a central role. The breast cancer susceptibility protein Brca2 and the RecQ helicase BLM (Bloom syndrome mutated) are tumor suppressors that maintain genome integrity, at least in part, through HR.

Genes:
* LO772_23850: polyribonucleotide nucleotidyltransferase [K00962; EC 2.7.7.8]
* ruvC (LO772_28090): crossover junction endodeoxyribonuclease RuvC [K01159; EC 3.1.21.10]
* LO772_12515: AAA family ATPase [K02314; EC 5.6.2.3]
* LO772_18110: replicative DNA helicase [K02314; EC 5.6.2.3]
* dnaG (LO772_11205): DNA primase [K02316; EC 2.7.7.101]
* polA (LO772_24975): DNA polymerase I [K02335; EC 2.7.7.7]
* dnaE (LO772_00965): DNA polymerase III subunit alpha [K02337; EC 2.7.7.7]
* dnaE (LO772_24750): DNA polymerase III subunit alpha [K02337; EC 2.7.7.7]
* dnaN (LO772_17905): DNA polymerase III subunit beta [K02338; EC 2.7.7.7]
* holA (LO772_23365): DNA polymerase III subunit delta [K02340; EC 2.7.7.7]
* LO772_19325: DNA polymerase III subunit delta' [K02341; EC 2.7.7.7]
* LO772_00930: TerD family protein [K02342; EC 2.7.7.7]
* LO772_25055: 3'-5' exonuclease [K02342; EC 2.7.7.7]
* LO772_25420: DNA polymerase III subunit epsilon [K02342; EC 2.7.7.7]
* LO772_18975: DNA polymerase III subunit gamma and tau [K02343; EC 2.7.7.7]
* LO772_18080: single-stranded DNA-binding protein [K03111]
* LO772_22880: single-stranded DNA-binding protein [K03111]
* ssb (LO772_24520): single-stranded DNA-binding protein [K03111]
* ruvA (LO772_28095): Holliday junction branch migration protein RuvA [K03550]
* ruvB (LO772_28100): Holliday junction branch migration DNA helicase RuvB [K03551; EC 5.6.2.4]
* recA (LO772_10210): recombinase RecA [K03553]
* LO772_26195: ATP-dependent RecD-like DNA helicase [K03581; EC 3.1.11.5]
* recO (LO772_23540): DNA repair protein RecO [K03584]
* recF (LO772_17895): DNA replication/repair protein RecF [K03629]
* recN (LO772_25720): DNA repair protein RecN [K03631]
* recQ (LO772_04695): DNA helicase RecQ [K03654; EC 5.6.2.4]
* LO772_09995: RecQ family ATP-dependent DNA helicase [K03654; EC 5.6.2.4]
* LO772_11390: DEAD/DEAH box helicase [K03655; EC 5.6.2.4]
* LO772_12850: ATP-dependent DNA helicase UvrD2 [K03657; EC 5.6.2.4]
* LO772_12875: ATP-dependent helicase [K03657; EC 5.6.2.4]
* pcrA (LO772_13750): DNA helicase PcrA [K03657; EC 5.6.2.4]
* LO772_05370: primosomal protein N' [K04066; EC 5.6.2.4]
* recR (LO772_18985): recombination mediator RecR [K06187]
